Enzyme classification > EC_4 lyases > EC_4.1 carbon-carbon lyase
Chlamydomonas reinhardtii, MapMan bin assignment (PLAZA 5.0)

Identifier: 50.4.1
Parent bin: Enzyme classification > EC_4 lyases

Genes assigned to this bin (3):
- CHLRE_01g006950v5 (uncharacterized protein)
- CHLRE_02g115650v5 (uncharacterized protein)
- CHLRE_02g093450v5 (uncharacterized protein)
